Organism: Thioclava atlantica. Proteins placed by automatic annotation (unreviewed entries).

Sub-pathway: heme A from heme O
Step 1 of 1: heme a synthase (EC 1.17.99.9). Genes: ctaA (DW2_03719, A0A085U089)
  Fe(II)-heme o + 2 A + H2O = Fe(II)-heme a + 2 AH2 [RHEA:63388]

Pathway: heme A biosynthesis (porphyrin-containing compound metabolism) in Thioclava atlantica.
